CDP-diacylglycerol biosynthesis in Achromobacter animicus

Class: Phospholipid metabolism. Proteins placed by automatic annotation (unreviewed entries).

Sub-pathway: CDP-diacylglycerol from sn-glycerol 3-phosphate
Step 3 of 3: phosphatidate cytidylyltransferase (EC 2.7.7.41). Genes: LMG26690_00939 (A0A6S6ZCE2)
  a 1,2-diacyl-sn-glycero-3-phosphate + CTP + H(+) = a CDP-1,2-diacyl-sn-glycerol + diphosphate [RHEA:16229]
